XMP biosynthesis via de novo pathway in Massilia horti

Class: Purine metabolism. Proteins placed by automatic annotation (unreviewed entries).

Sub-pathway: XMP from IMP
Step 1 of 1: IMP dehydrogenase (EC 1.1.1.205). Genes: guaB (E4O92_08495, A0A4Y9T110)
  IMP + NAD(+) + H2O = XMP + NADH + H(+) [RHEA:11708]
